Lipoprotein biosynthesis (diacylglyceryl transfer) in Arthrobacter subterraneus

Class: Protein modification. Proteins placed by automatic annotation (unreviewed entries).

Member: phosphatidylglycerol--prolipoprotein diacylglyceryl transferase (EC 2.5.1.145). Genes: lgt (SAMN04488693_10293, A0A1G8EF80), lgt (SAMN04488693_12821, A0A1G8P194), lgt (SAMN04488693_1405, A0A1G8PZN0)
  L-cysteinyl-[prolipoprotein] + a 1,2-diacyl-sn-glycero-3-phospho-(1'-sn-glycerol) = an S-1,2-diacyl-sn-glyceryl-L-cysteinyl-[prolipoprotein] + sn-glycerol 1-phosphate + H(+) [RHEA:56712]
